Phytohormone action > abscisic acid > biosynthesis > xanthoxin oxidase molybdopterin sulfurase (ABA3)
Spirodela polyrhiza, MapMan bin assignment (PLAZA 5.0)

Identifier: 11.1.1.6
Parent bin: Phytohormone action > abscisic acid > biosynthesis

Genes assigned to this bin (1):
- Spipo0G0041400
